Valine, leucine and isoleucine biosynthesis - Dyella terrae
KEGG pathway dta00290
Organism: Dyella terrae (Prokaryotes > Bacteria > other Gammaproteobacteria > Dyella)
The steps and any description are KEGG's general ones. This genome's genes are matched to them by orthology.
Class: Metabolism > Amino acid metabolism

Valine/isoleucine biosynthesis, pyruvate => valine / 2-oxobutanoate => isoleucine (module M00019, complete in this genome)
1) Pyruvate => (S)-2-Acetolactate. (S)-2-Acetolactate + CO2 <=> 2 Pyruvate (R00226, EC 2.2.1.6). Catalysed by acetolactate synthase I/II/III large subunit: DYST_02897, DYST_00828; acetolactate synthase I/III small subunit: DYST_02898.
2) (S)-2-Acetolactate <=> 3-Hydroxy-3-methyl-2-oxobutanoic acid (R05071, EC 1.1.1.86). Catalysed by ketol-acid reductoisomerase: DYST_02896.
3) 3-Hydroxy-3-methyl-2-oxobutanoic acid <=> (R)-2,3-Dihydroxy-3-methylbutanoate. (R)-2,3-Dihydroxy-3-methylbutanoate + NADP+ <=> 3-Hydroxy-3-methyl-2-oxobutanoic acid + NADPH + H+ (R04440, EC 1.1.1.86). Catalysed by ketol-acid reductoisomerase: DYST_02896.
- Alternative to steps 2-3: (S)-2-Acetolactate => (R)-2,3-Dihydroxy-3-methylbutanoate. (R)-2,3-Dihydroxy-3-methylbutanoate + NADP+ <=> (S)-2-Acetolactate + NADPH + H+ (R04439, EC 1.1.1.86). Catalysed by ketol-acid reductoisomerase: DYST_02896.
4) (R)-2,3-Dihydroxy-3-methylbutanoate => 3-Methyl-2-oxobutanoic acid. (R)-2,3-Dihydroxy-3-methylbutanoate <=> 3-Methyl-2-oxobutanoic acid + H2O (R04441, EC 4.2.1.9). Catalysed by dihydroxy-acid dehydratase: DYST_02895.
5) 3-Methyl-2-oxobutanoic acid => L-Valine. L-Valine + 2-Oxoglutarate <=> 3-Methyl-2-oxobutanoic acid + L-Glutamate (R01214, EC 2.6.1.42). Catalysed by branched-chain amino acid aminotransferase: DYST_02890, DYST_03827.
6) New starting compound: 2-Oxobutanoate => (S)-2-Aceto-2-hydroxybutanoate. Pyruvate + 2-Oxobutanoate <=> (S)-2-Aceto-2-hydroxybutanoate + CO2 (R08648, EC 2.2.1.6). Catalysed by acetolactate synthase I/II/III large subunit: DYST_02897, DYST_00828; acetolactate synthase I/III small subunit: DYST_02898.
7) (S)-2-Aceto-2-hydroxybutanoate <=> (R)-3-Hydroxy-3-methyl-2-oxopentanoate (R05069, EC 1.1.1.86). Catalysed by ketol-acid reductoisomerase: DYST_02896.
8) (R)-3-Hydroxy-3-methyl-2-oxopentanoate <=> (R)-2,3-Dihydroxy-3-methylpentanoate. (R)-2,3-Dihydroxy-3-methylpentanoate + NADP+ <=> (R)-3-Hydroxy-3-methyl-2-oxopentanoate + NADPH + H+ (R05068, EC 1.1.1.86). Catalysed by ketol-acid reductoisomerase: DYST_02896.
9) (R)-2,3-Dihydroxy-3-methylpentanoate => (S)-3-Methyl-2-oxopentanoic acid. (R)-2,3-Dihydroxy-3-methylpentanoate <=> (S)-3-Methyl-2-oxopentanoic acid + H2O (R05070, EC 4.2.1.9). Catalysed by dihydroxy-acid dehydratase: DYST_02895.
10) (S)-3-Methyl-2-oxopentanoic acid => L-Isoleucine. L-Isoleucine + 2-Oxoglutarate <=> (S)-3-Methyl-2-oxopentanoic acid + L-Glutamate (R02199, EC 2.6.1.42). Catalysed by branched-chain amino acid aminotransferase: DYST_02890, DYST_03827.

Leucine biosynthesis, 2-oxoisovalerate => 2-oxoisocaproate (module M00432, complete in this genome)
1) 3-Methyl-2-oxobutanoic acid + Acetyl-CoA => alpha-Isopropylmalate. alpha-Isopropylmalate + CoA <=> Acetyl-CoA + 3-Methyl-2-oxobutanoic acid + H2O (R01213, EC 2.3.3.13). Catalysed by 2-isopropylmalate synthase: DYST_02889.
2) alpha-Isopropylmalate <=> (2R,3S)-3-Isopropylmalate. alpha-Isopropylmalate <=> 2-Isopropylmaleate + H2O (R03968, EC 4.2.1.33). Catalysed by 3-isopropylmalate/(R)-2-methylmalate dehydratase large subunit: DYST_02892; 3-isopropylmalate/(R)-2-methylmalate dehydratase small subunit: DYST_02893. Then: (2R,3S)-3-Isopropylmalate <=> 2-Isopropylmaleate + H2O (R04001, EC 4.2.1.33). Catalysed by 3-isopropylmalate/(R)-2-methylmalate dehydratase large subunit: DYST_02892; 3-isopropylmalate/(R)-2-methylmalate dehydratase small subunit: DYST_02893.
3) (2R,3S)-3-Isopropylmalate => 4-Methyl-2-oxopentanoate. (2R,3S)-3-Isopropylmalate + NAD+ <=> (2S)-2-Isopropyl-3-oxosuccinate + NADH + H+ (R04426, EC 1.1.1.85). Catalysed by 3-isopropylmalate dehydrogenase: DYST_02894. Then: 4-Methyl-2-oxopentanoate + CO2 <=> (2S)-2-Isopropyl-3-oxosuccinate (R01652). Non-enzymatic.

Isoleucine biosynthesis, pyruvate => 2-oxobutanoate (module M00535, partly present)
1) Pyruvate => (R)-2-Methylmalate. Reaction R07399. No gene is listed for this step.
2) (R)-2-Methylmalate => 2-Methylmaleate. (R)-2-Methylmalate <=> 2-Methylmaleate + H2O (R03896, EC 4.2.1.35). Catalysed by 3-isopropylmalate/(R)-2-methylmalate dehydratase large subunit: DYST_02892; 3-isopropylmalate/(R)-2-methylmalate dehydratase small subunit: DYST_02893.
3) 2-Methylmaleate => D-erythro-3-Methylmalate. 2-Methylmaleate + H2O <=> D-erythro-3-Methylmalate (R03898, EC 4.2.1.35). Catalysed by 3-isopropylmalate/(R)-2-methylmalate dehydratase large subunit: DYST_02892; 3-isopropylmalate/(R)-2-methylmalate dehydratase small subunit: DYST_02893.
4) D-erythro-3-Methylmalate => 2-Oxobutanoate. 2-Oxobutanoate + CO2 + NADH + H+ <=> D-erythro-3-Methylmalate + NAD+ (R00994, EC 1.1.1.85). Catalysed by 3-isopropylmalate dehydrogenase: DYST_02894.

Further reactions
- L-Threonine => 2-Oxobutanoate. L-Threonine <=> 2-Oxobutanoate + Ammonia (R00996, EC 4.3.1.19). Catalysed by threonine dehydratase: DYST_02899, DYST_02940.
- 3-Methyl-2-oxobutanoic acid <=> L-Valine. L-Valine + Pyruvate <=> 3-Methyl-2-oxobutanoic acid + L-Alanine (R01215, EC 2.6.1.66). Catalysed by alanine-synthesizing transaminase: DYST_03582.
- 3-Methyl-2-oxobutanoic acid => L-Valine. L-Valine + H2O + NAD+ <=> 3-Methyl-2-oxobutanoic acid + Ammonia + NADH + H+ (R01434, EC 1.4.1.9). Catalysed by leucine dehydrogenase: DYST_01610.
- (S)-3-Methyl-2-oxopentanoic acid => L-Isoleucine. L-Isoleucine + NAD+ + H2O <=> (S)-3-Methyl-2-oxopentanoic acid + Ammonia + NADH + H+ (R02196, EC 1.4.1.9). Catalysed by leucine dehydrogenase: DYST_01610.
- L-Leucine <=> 4-Methyl-2-oxopentanoate. L-Leucine + H2O + NAD+ <=> 4-Methyl-2-oxopentanoate + Ammonia + NADH + H+ (R01088, EC 1.4.1.9). Catalysed by leucine dehydrogenase: DYST_01610.
- L-Leucine <=> 4-Methyl-2-oxopentanoate. L-Leucine + 2-Oxoglutarate <=> 4-Methyl-2-oxopentanoate + L-Glutamate (R01090, EC 2.6.1.42). Catalysed by branched-chain amino acid aminotransferase: DYST_02890, DYST_03827.

Modules complete in this genome
- Valine/isoleucine biosynthesis, pyruvate => valine / 2-oxobutanoate => isoleucine (M00019)
- Isoleucine biosynthesis, threonine => 2-oxobutanoate => isoleucine (M00570)
- Leucine biosynthesis, 2-oxoisovalerate => 2-oxoisocaproate (M00432)
